Siroheme biosynthesis in Paenibacillus terrae

Class: Porphyrin-containing compound metabolism. Proteins placed by automatic annotation (unreviewed entries).

Sub-pathway: sirohydrochlorin from precorrin-2
Step 1 of 1: precorrin-2 dehydrogenase (EC 1.3.1.76). Genes: QD47_08125 (A0A0D7X579)
  precorrin-2 + NAD(+) = sirohydrochlorin + NADH + 2 H(+) [RHEA:15613]
